Organism: Agrobacterium tumefaciens str. B6. Proteins placed by automatic annotation (unreviewed entries).

Sub-pathway: UDP-N-acetyl-alpha-D-glucosamine from N-acetyl-alpha-D-glucosamine 1-phosphate
Step 1 of 1: UDP-N-acetylglucosamine diphosphorylase (EC 2.7.7.23); glucosamine-1-phosphate N-acetyltransferase (EC 2.3.1.157). Genes: glmU (AGR4A_Cc170207, A0A822UUP2)
  N-acetyl-alpha-D-glucosamine 1-phosphate + UTP + H(+) = UDP-N-acetyl-alpha-D-glucosamine + diphosphate [RHEA:13509]
  alpha-D-glucosamine 1-phosphate + acetyl-CoA = N-acetyl-alpha-D-glucosamine 1-phosphate + CoA + H(+) [RHEA:13725]

Pathway: UDP-N-acetyl-alpha-D-glucosamine biosynthesis (nucleotide-sugar biosynthesis) in Agrobacterium tumefaciens str. B6.
